A KEGG organism pathway
Organism: Paraflavitalea soli (Prokaryotes > Bacteria > Bacteroidota > Paraflavitalea)
Genes are placed on KEGG's reference pathway by orthology. The organism may not use every step.

[Reaction sequence 1 (genes listed for only part of it)]
Step 1: D-Galactose <=> alpha-D-Galactose (R10619, EC 5.1.3.3). Catalysed by aldose 1-epimerase: D3H65_25005, D3H65_12350, D3H65_30215.
Step 2: alpha-D-Galactose => alpha-D-Galactose 1-phosphate. ATP + alpha-D-Galactose <=> ADP + alpha-D-Galactose 1-phosphate (R01092, EC 2.7.1.6). Catalysed by galactokinase: galK (D3H65_25010).
Step 3: alpha-D-Galactose 1-phosphate + UDP-glucose <=> UDP-alpha-D-galactose + D-Glucose 1-phosphate. Reaction R00955. No gene is listed for this step.
Step 4: UDP-alpha-D-galactose <=> UDP-glucose. UDP-glucose <=> UDP-alpha-D-galactose (R00291, EC 5.1.3.2). Catalysed by UDP-glucose 4-epimerase: D3H65_25335, galE (D3H65_26265).

[Further reactions]
* D-Galactonate => 2-Dehydro-3-deoxy-D-galactonate. D-Galactonate <=> 2-Dehydro-3-deoxy-D-galactonate + H2O (R03033, EC 4.2.1.6). Catalysed by galactonate dehydratase: D3H65_15960.
* D-Tagatose 6-phosphate <=> D-Tagatose 1,6-bisphosphate. D-Tagatose 6-phosphate + ATP <=> D-Tagatose 1,6-bisphosphate + ADP (R03236, EC 2.7.1.11). Catalysed by 6-phosphofructokinase 1: pfkA (D3H65_02900); 6-phosphofructokinase 2: D3H65_08590.
* D-Tagatose 6-phosphate <=> D-Tagatose 1,6-bisphosphate. CTP + D-Tagatose 6-phosphate <=> CDP + D-Tagatose 1,6-bisphosphate (R03237, EC 2.7.1.11). Catalysed by 6-phosphofructokinase 1: pfkA; 6-phosphofructokinase 2: D3H65_08590.
* D-Tagatose 6-phosphate <=> D-Tagatose 1,6-bisphosphate. UTP + D-Tagatose 6-phosphate <=> UDP + D-Tagatose 1,6-bisphosphate (R03238, EC 2.7.1.11). Catalysed by 6-phosphofructokinase 1: pfkA; 6-phosphofructokinase 2: D3H65_08590.
* D-Tagatose 6-phosphate <=> D-Tagatose 1,6-bisphosphate. ITP + D-Tagatose 6-phosphate <=> IDP + D-Tagatose 1,6-bisphosphate (R03239, EC 2.7.1.11). Catalysed by 6-phosphofructokinase 1: pfkA; 6-phosphofructokinase 2: D3H65_08590.
* Lactose => alpha-D-Glucose + D-Galactose. Lactose + H2O <=> alpha-D-Glucose + D-Galactose (R01678, EC 3.2.1.23). Catalysed by beta-galactosidase: D3H65_26845, D3H65_15880, D3H65_02990, D3H65_01805, D3H65_02555, D3H65_18920.
* alpha-D-Glucose <=> alpha-D-Glucose 6-phosphate. ATP + alpha-D-Glucose <=> ADP + alpha-D-Glucose 6-phosphate (R01786, EC 2.7.1.2). Catalysed by glucokinase: glk (D3H65_03865); glucokinase: D3H65_11010.
* Galactan => D-Galactose. Galactan + H2O <=> D-Galactose + Galactan (R01105, EC 3.2.1.23). Catalysed by beta-galactosidase: D3H65_26845, D3H65_15880, D3H65_02990, D3H65_01805, D3H65_02555, D3H65_18920; beta-galactosidase: D3H65_08840, D3H65_30185.
* alpha-D-Galactosyl-(1->3)-1D-myo-inositol <=> D-Galactose + myo-Inositol. alpha-D-Galactosyl-(1->3)-1D-myo-inositol + H2O <=> myo-Inositol + D-Galactose (R01194, EC 3.2.1.22). Catalysed by alpha-galactosidase: D3H65_05815, D3H65_05845, D3H65_02765.
* Raffinose => Sucrose. Raffinose + H2O <=> D-Galactose + Sucrose (R01103, EC 3.2.1.22). Catalysed by alpha-galactosidase: D3H65_05815, D3H65_05845, D3H65_02765.
* Sucrose => D-Glucose + D-Fructose. Sucrose + H2O <=> D-Fructose + D-Glucose (R00801, EC 3.2.1.10, 3.2.1.20). Catalysed by oligo-1,6-glucosidase: D3H65_01460; alpha-glucosidase: D3H65_09205, D3H65_12615, D3H65_18900, D3H65_17090, D3H65_02715, D3H65_29495, D3H65_09025, D3H65_08850.
* Melibiose => D-Galactose + D-Glucose. Melibiose + H2O <=> D-Galactose + D-Glucose (R01101, EC 3.2.1.22). Catalysed by alpha-galactosidase: D3H65_05815, D3H65_05845, D3H65_02765.
* Stachyose => D-Galactose + Raffinose. Stachyose + H2O <=> Raffinose + D-Galactose (R03634, EC 3.2.1.22). Catalysed by alpha-galactosidase: D3H65_05815, D3H65_05845, D3H65_02765.
* D-Gal alpha 1->6D-Gal alpha 1->6D-Glucose => Melibiose + D-Galactose. D-Gal alpha 1->6D-Gal alpha 1->6D-Glucose + H2O <=> D-Galactose + Melibiose (R05549, EC 3.2.1.22). Catalysed by alpha-galactosidase: D3H65_05815, D3H65_05845, D3H65_02765.
* D-Glucose 1-phosphate <=> alpha-D-Glucose 6-phosphate (R00959, EC 5.4.2.2). Catalysed by phosphoglucomutase: D3H65_13015.
* 3-beta-D-Galactosyl-sn-glycerol <=> Glycerol + D-Galactose. 3-beta-D-Galactosyl-sn-glycerol + H2O <=> D-Galactose + Glycerol (R01104, EC 3.2.1.22). Catalysed by alpha-galactosidase: D3H65_05815, D3H65_05845, D3H65_02765.
* Epimelibiose <=> D-Mannose + D-Galactose. Epimelibiose + H2O <=> D-Mannose + D-Galactose (R01329, EC 3.2.1.22). Catalysed by alpha-galactosidase: D3H65_05815, D3H65_05845, D3H65_02765.
* Melibiitol <=> D-Sorbitol + D-Galactose. Melibiitol + H2O <=> D-Sorbitol + D-Galactose (R02926, EC 3.2.1.22). Catalysed by alpha-galactosidase: D3H65_05815, D3H65_05845, D3H65_02765.

This pathway is Galactose metabolism - Paraflavitalea soli.
KEGG pathway pseg00052
Class: Metabolism > Carbohydrate metabolism
